# Oxidative phosphorylation - Paenibacillus tianjinensis
KEGG pathway ptj00190
Organism: Paenibacillus tianjinensis (Prokaryotes > Bacteria > Bacilli > Paenibacillus)
Projected from a reference pathway through KEGG orthologs, so not all of it need apply to this organism.
Class: Metabolism > Energy metabolism

Reactions:
- Succinate + Quinone => Fumarate + Hydroquinone. Quinone + Succinate <=> Hydroquinone + Fumarate (R02164, EC 1.3.5.1). Catalysed by succinate dehydrogenase flavoprotein subunit: sdhA (JRJ22_24145); succinate dehydrogenase iron-sulfur subunit: sdhB (JRJ22_24140); succinate dehydrogenase cytochrome b subunit: JRJ22_24150.

Other genes on the map:
- JRJ22_10490: NAD(P)/FAD-dependent oxidoreductase [K03885; EC 1.6.5.9]
- JRJ22_24240: NAD(P)/FAD-dependent oxidoreductase [K03885; EC 1.6.5.9]
- JRJ22_18030: ubiquinol-cytochrome c reductase iron-sulfur subunit [K03886; EC 7.1.1.8]
- JRJ22_18025: cytochrome b6 [K03887; EC 7.1.1.8]
- JRJ22_18020: c-type cytochrome [K03888; EC 7.1.1.8]
- cyoE (JRJ22_24385): protoheme IX farnesyltransferase [K02257; EC 2.5.1.141]
- JRJ22_02010: cytochrome C oxidase subunit IV family protein [K02277; EC 7.1.1.9]
- JRJ22_02005: cytochrome (ubi)quinol oxidase subunit III [K02276; EC 7.1.1.9]
- ctaD (JRJ22_02000): cytochrome c oxidase subunit I [K02274; EC 7.1.1.9]
- coxB (JRJ22_01995): cytochrome c oxidase subunit II [K02275; EC 7.1.1.9]
- JRJ22_24330: heme A synthase [K02259; EC 1.17.99.9]
- qoxD (JRJ22_03790): cytochrome aa3 quinol oxidase subunit IV [K02829; EC 7.1.1.5]
- qoxD (JRJ22_13550): cytochrome aa3 quinol oxidase subunit IV [K02829; EC 7.1.1.5]
- qoxC (JRJ22_03795): cytochrome aa3 quinol oxidase subunit III [K02828; EC 7.1.1.5]
- qoxC (JRJ22_13545): cytochrome aa3 quinol oxidase subunit III [K02828; EC 7.1.1.5]
- qoxB (JRJ22_03800): cytochrome aa3 quinol oxidase subunit I [K02827; EC 7.1.1.5]
- qoxB (JRJ22_13540): cytochrome aa3 quinol oxidase subunit I [K02827; EC 7.1.1.5]
- qoxA (JRJ22_03805): cytochrome aa3 quinol oxidase subunit II [K02826; EC 7.1.1.5]
- qoxA (JRJ22_13535): cytochrome aa3 quinol oxidase subunit II [K02826; EC 7.1.1.5]
- JRJ22_28810: cytochrome ubiquinol oxidase subunit I [K00425; EC 7.1.1.7]
- cydB (JRJ22_28805): cytochrome d ubiquinol oxidase subunit II [K00426; EC 7.1.1.7]
- JRJ22_27100: F0F1 ATP synthase subunit alpha [K02111; EC 7.1.2.2, 7.2.2.1]
- atpD (JRJ22_27090): F0F1 ATP synthase subunit beta [K02112; EC 7.1.2.2, 7.2.2.1]
- JRJ22_27095: F0F1 ATP synthase subunit gamma [K02115]
- JRJ22_27105: F0F1 ATP synthase subunit delta [K02113]
- JRJ22_27085: F0F1 ATP synthase subunit epsilon [K02114]
- atpB (JRJ22_27120): F0F1 ATP synthase subunit A [K02108]
- atpF (JRJ22_27110): F0F1 ATP synthase subunit B [K02109]
- atpE (JRJ22_27115): F0F1 ATP synthase subunit C [K02110]
- JRJ22_03905: manganese-dependent inorganic pyrophosphatase [K15986; EC 3.6.1.1]
- ppaX (JRJ22_00745): pyrophosphatase PpaX [K06019; EC 3.6.1.1]
- ppk1 (JRJ22_14770): polyphosphate kinase 1 [K00937; EC 2.7.4.1]

Modules complete in this genome:
- Cytochrome bc1 complex respiratory unit (M00151)
- Cytochrome c oxidase, prokaryotes (M00155)
- Cytochrome aa3-600 menaquinol oxidase (M00416)
- F-type ATPase, prokaryotes and chloroplasts (M00157)
